A KEGG organism pathway
Organism: Streptantibioticus cattleyicolor NRRL 8057 = DSM 46488 (Prokaryotes > Bacteria > Actinomycetota > Streptantibioticus)
Genes are placed on KEGG's reference pathway by orthology. The organism may not use every step.

[Reactions]
  Dolichyl phosphate D-mannose + [Protein]-L-serine => (Man)1 (Ser/Thr)1. Dolichyl phosphate D-mannose + [Protein]-L-serine <=> Dolichyl phosphate + G13027 (R07620, EC 2.4.1.109). Catalysed by dolichyl-phosphate-mannose-protein mannosyltransferase: SCATT_21380.

[Compounds on the reference map, across all species]
CTP; CDP-ribitol; D-Ribitol 5-phosphate; [Protein]-L-serine; Dolichyl phosphate D-mannose; (GlcNAc)1 (Man)1 (Ser/Thr)1; (Man)1 (Ser/Thr)1; (GlcNAc)2 (Man)1 (Ser/Thr)1; (Gal)1 (GlcA)1 (GlcNAc)1 (Man)1 (Ser/Thr)1; (Gal)2 (GlcA)1 (GlcNAc)2 (Man)1 (Ser/Thr)1; O-Mannose core M1; (Gal)1 (GlcNAc)1 (Man)1 (Neu5Ac)1 (Ser/Thr)1; O-Mannose core M2; (GlcNAc)1 (Man)1 (Ser/Thr)1; (Gal)1 (GlcA)1 (GlcNAc)1 (Man)1 (S)1 (Ser/Thr)1; (Gal)2 (GlcA)1 (GlcNAc)2 (Man)1 (S)1 (Ser/Thr)1; (Gal)2 (GlcNAc)2 (Man)1 (Neu5Ac)2 (Ser/Thr)1; O-mannose core M3; Phospho-core M3; (GalNAc)1 (GlcNAc)1 (Man)1 (Rib-ol)1 (P)2 (Ser/Thr)1; (GalNAc)1 (GlcNAc)1 (Man)1 (Rib-ol)2 (P)3 (Ser/Thr)1; (GalNAc)1 (GlcNAc)1 (Man)1 (Rib-ol)2 (Xyl)1 (P)3 (Ser/Thr)1; (GalNAc)1 (GlcA)1 (GlcNAc)1 (Man)1 (Rib-ol)2 (Xyl)1 (P)3 (Ser/Thr)1; (GalNAc)1 (GlcA)1 (GlcNAc)1 (Man)1 (Rib-ol)2 (Xyl)2 (P)3 (Ser/Thr)1; (GalNAc)1 (GlcA)2 (GlcNAc)1 (Man)1 (Rib-ol)2 (Xyl)2 (P)3 (Ser/Thr)1; (GalNAc)1 (GlcA)2 (GlcNAc)1 (Man)1 (Rib-ol)2 (Xyl)2 (*)1 (P)3 (Ser/Thr)1; (Gal)1 (GlcNAc)1 (LFuc)1 (Man)1 (Ser/Thr)1

Name of this pathway: Mannose type O-glycan biosynthesis - Streptantibioticus cattleyicolor NRRL 8057 = DSM 46488
KEGG pathway scy00515
Class: Metabolism > Glycan biosynthesis and metabolism

Biosynthesis of mammalian O-mannosyl glycans is initiated by the transfer of mannose from mannose-P-Dol to serine or threonine residue, followed by extensions with N-acetylglucosamine (GlcNAc) and galactose (Gal) to generate core M1, M2 and M3 glycans. Core M1 and M2 glycans can then be further attached by fucose residues, sialic acid terminals and sulfatded glucuroinc acid terminals. Core M3 glycan is involved in the synthesis of alpha-dystroglycan, a heavily glycosylated protein found in muscle and brain tissues. Core M3 glycan contains a tandem repeat of ribitol 5-phosphate (Rbo5P) and -alpha3-GlcA-beta3-Xyl- repeating structures. Defects of genes encoding core glycans and modified core M3 glycans are associated with various congenital diseases, such as muscular dystrophies caused by reduced O-mannosylation of alpha-dystroglycan in skeletal muscles.
